Taurine and hypotaurine metabolism - Solibaculum mannosilyticum
KEGG pathway sman00430
Organism: Solibaculum mannosilyticum (Prokaryotes > Bacteria > Clostridia > Solibaculum)
Projected from a reference pathway through KEGG orthologs, so not all of it need apply to this organism.
Only part of this genome's gene assignments is listed here.
Class: Metabolism > Metabolism of other amino acids

Reactions
* Acetyl phosphate <=> Acetate. ATP + Acetate <=> ADP + Acetyl phosphate (R00315, EC 2.7.2.1). Catalysed by acetate kinase: ackA (C12CBH8_11170).

Modules complete in this genome
* Phosphate acetyltransferase-acetate kinase pathway, acetyl-CoA => acetate (M00579)
